Coenzyme metabolism > prenylquinone biosynthesis > solanesyl diphosphate synthase activities
Eragrostis curvula, MapMan bin assignment (PLAZA 5.0)

Identifier: 7.8.2
Parent bin: Coenzyme metabolism > prenylquinone biosynthesis
Child terms with annotated genes: Coenzyme metabolism > prenylquinone biosynthesis > solanesyl diphosphate synthase activities > solanesyl diphosphate synthase (SPS1/2) (2); Coenzyme metabolism > prenylquinone biosynthesis > solanesyl diphosphate synthase activities > trans-long-chain prenyl diphosphate synthase (PPPS) (2)

Coenzyme metabolism > prenylquinone biosynthesis > solanesyl diphosphate synthase activities > solanesyl diphosphate synthase (SPS1/2) (2):
EJB05_03177, EJB05_36324

Coenzyme metabolism > prenylquinone biosynthesis > solanesyl diphosphate synthase activities > trans-long-chain prenyl diphosphate synthase (PPPS) (2):
EJB05_40887, EJB05_41960
